A KEGG organism pathway
Organism: Psychroserpens ponticola (Prokaryotes > Bacteria > Bacteroidota > Psychroserpens)
Genes are placed on KEGG's reference pathway by orthology. The organism may not use every step.

[Genes]
* rpoB (MUN68_012010): DNA-directed RNA polymerase subunit beta [K03043; EC 2.7.7.6]
* rpoC (MUN68_012005): DNA-directed RNA polymerase subunit beta' [K03046; EC 2.7.7.6]
* MUN68_002500: DNA-directed RNA polymerase subunit alpha [K03040; EC 2.7.7.6]

Name of this pathway: RNA polymerase - Psychroserpens ponticola
KEGG pathway ppon03020
Class: Genetic Information Processing > Transcription
